CPSF2
Organism: Homo sapiens
Evidence: text mining, prediction, high-throughput screens or automatic expansion of pathway diagrams; not curated as such by hand
Identifier: Q9P2I0
Protein name: Cleavage and polyadenylation specificity factor subunit 2

Text-mined or predicted regulation:
EGF (Pro-epidermal growth factor) acts on CPSF2 [BEL-Large-Corpus; PMID 17081983]
Transcription factors without a cited paper, each regulates transcription of CPSF2: CEBPA, E2F1, FOXA1, TP53 [PAZAR, DoRothEA confidence D]; CTCF [ARACNe-GTEx, PAZAR, DoRothEA confidence D]
Phosphorylation at Tyr395 by EGF [BEL-Large-Corpus; PMID 17081983]